Putrescine biosynthesis via agmatine pathway in Lentilactobacillus hilgardii DSM 20176 = ATCC 8290

Class: Amine and polyamine biosynthesis. Proteins placed by automatic annotation (unreviewed entries).

Sub-pathway: putrescine from N-carbamoylputrescine (transferase route)
Step 1 of 1: putrescine carbamoyltransferase (EC 2.1.3.6). Genes: argF (HMPREF0519_1324, C0XJB3)
  carbamoyl phosphate + putrescine = N-carbamoylputrescine + phosphate + H(+) [RHEA:21936]
